(S)-3-hydroxy-3-methylglutaryl-CoA degradation in Paramagnetospirillum magnetotacticum MS-1

Class: Metabolic intermediate metabolism. Proteins placed by automatic annotation (unreviewed entries).

Sub-pathway: acetoacetate from (S)-3-hydroxy-3-methylglutaryl-CoA
Step 1 of 1: hydroxymethylglutaryl-CoA lyase (EC 4.1.3.4). Genes: CCC_00297 (A0A0C2UWP5)
  (3S)-3-hydroxy-3-methylglutaryl-CoA = acetoacetate + acetyl-CoA [RHEA:24404]
